ecModel (Yeast-Species-GEMs, ec_Lachancea_fermentati_GEM): genome-scale metabolic model of Lachancea fermentati
ecModel of _Lachancea_fermentati_GEM

The model has 6235 reactions, 3070 metabolites and 1025 genes. Metabolites by compartment: cytoplasm 1170, mitochondrion 321, endoplasmic reticulum membrane 259, extracellular 253, lipid particle 170, mitochondrial membrane 145, endoplasmic reticulum 142, peroxisome 124, cell envelope 121, vacuolar membrane 86, nucleus 84, Golgi membrane 79, Golgi 61, vacuole 55.

Subsystems (reactions, genes):
- Reactions with no subsystem: 3357, 623
- Glycerophospholipid metabolism: 794, 37
- Biosynthesis of secondary metabolites: 769, 264
- Exchange and demand reactions: 486, 0
- Glycerolipid metabolism: 443, 28
- Biosynthesis of antibiotics: 377, 196
- Phosphatidylinositol signaling system: 226, 20
- Biosynthesis of amino acids: 197, 106
- Inositol phosphate metabolism: 196, 19
- Carbon metabolism: 157, 91
- Fatty acid metabolism: 132, 19
- Steroid biosynthesis: 131, 23
- Fatty acid degradation: 117, 19
- Peroxisome: 117, 21
- Purine metabolism: 109, 50
- Gluconeogenesis: 100, 55
- Glycolysis: 100, 55
- 2-Oxocarboxylic acid metabolism: 91, 35
- Terpenoid backbone biosynthesis: 84, 14
- Pyrimidine metabolism: 81, 29
- Sphingolipid metabolism: 78, 13
- Biosynthesis of unsaturated fatty acids: 73, 8
- Cysteine and methionine metabolism: 67, 36
- Valine, leucine and isoleucine degradation: 59, 19
- Pyruvate metabolism: 58, 44
- Fatty acid biosynthesis: 55, 10
- Glycine, serine and threonine metabolism: 51, 34
- Citrate cycle (TCA cycle): 49, 31
- Tyrosine metabolism: 44, 19
- Glyoxylate and dicarboxylate metabolism: 44, 27
- Alanine, aspartate and glutamate metabolism: 43, 25
- Starch and sucrose metabolism: 43, 38
- Amino sugar and nucleotide sugar metabolism: 43, 24
- Phenylalanine, tyrosine and tryptophan biosynthesis: 42, 18
- Arginine and proline metabolism: 41, 18
- Nicotinate and nicotinamide metabolism: 40, 22
- One carbon pool by folate: 40, 20
- Aminoacyl-tRNA biosynthesis: 37, 37
- Arginine biosynthesis: 36, 16
- Glutathione metabolism: 36, 24
- Pentose phosphate pathway: 35, 21
- Fatty acid elongation: 35, 5
- Valine, leucine and isoleucine biosynthesis: 34, 12
- Tryptophan metabolism: 33, 21
- MAPK signaling pathway - yeast: 32, 12
- Autophagy - yeast: 32, 12
- Pantothenate and CoA biosynthesis: 31, 15
- Phenylalanine metabolism: 30, 13
- Fructose and mannose metabolism: 30, 19
- Galactose metabolism: 29, 19
- Propanoate metabolism: 27, 21
- Lysine biosynthesis: 24, 13
- Endocytosis: 24, 2
- Histidine metabolism: 20, 13
- Lysine degradation: 19, 13
- beta-Alanine metabolism: 18, 12
- Phosphonate and phosphinate metabolism: 18, 4
- Phagosome: 18, 17
- Sulfur metabolism: 17, 17
- Butanoate metabolism: 17, 8
- Pentose and glucuronate interconversions: 16, 11
- Mitophagy - yeast: 16, 1
- AGE-RAGE signaling pathway in diabetic complications: 16, 1
- Selenocompound metabolism: 14, 15
- Oxidative phosphorylation: 14, 24
- Porphyrin and chlorophyll metabolism: 14, 13
- Folate biosynthesis: 13, 8
- Ubiquinone and other terpenoid-quinone biosynthesis: 13, 11
- Thiamine metabolism: 13, 12
- Glycosylphosphatidylinositol (GPI)-anchor biosynthesis: 12, 8
- Riboflavin metabolism: 10, 11
- ABC transporters: 10, 2
- Vitamin B6 metabolism: 9, 4
- Biotin metabolism: 9, 5
- Longevity regulating pathway - multiple species: 9, 9
- Autophagy - other: 8, 2
- C5-Branched dibasic acid metabolism: 7, 3
- Synthesis and degradation of ketone bodies: 6, 2
- Meiosis - yeast: 5, 21
- RNA degradation: 4, 6
- Nitrogen metabolism: 4, 5
- Monobactam biosynthesis: 3, 3
- Sesquiterpenoid and triterpenoid biosynthesis: 3, 2
- Atrazine degradation: 2, 1
- Various types of N-glycan biosynthesis: 2, 8
- Other types of O-glycan biosynthesis: 2, 12
- N-Glycan biosynthesis: 2, 2
- Carbapenem biosynthesis: 2, 2
- Taurine and hypotaurine metabolism: 2, 2
- Cell cycle - yeast: 1, 4
- Mannose type O-glycan biosynthesis: 1, 5

Biomass reaction biomass pseudoreaction: 55.3 ATP + 55.3 H2O + lipid + protein + carbohydrate + RNA + DNA + cofactor + ion => 55.3 ADP + biomass + 55.3 H+ + 55.3 phosphate